Organism: Micromonospora auratinigra. Proteins placed by automatic annotation (unreviewed entries).

Sub-pathway: XMP from IMP
Step 1 of 1: IMP dehydrogenase (EC 1.1.1.205). Genes: guaB (GA0070611_3760, A0A1A8ZUD9)
  IMP + NAD(+) + H2O = XMP + NADH + H(+) [RHEA:11708]

Pathway: XMP biosynthesis via de novo pathway (purine metabolism) in Micromonospora auratinigra.
